# beta-Lactam resistance - Ectopseudomonas chengduensis
KEGG pathway pche01501
Organism: Ectopseudomonas chengduensis (Prokaryotes > Bacteria > other Gammaproteobacteria > Ectopseudomonas)
Projected from a reference pathway through KEGG orthologs, so not all of it need apply to this organism.
Class: Human Diseases > Drug resistance: antimicrobial

The beta-lactam antibiotics are the most widely used group of antibiotics, which exert their effect by interfering with the structural crosslinking of peptidoglycans in bacterial cell walls. Over the past decades, a rapid increase in the number of beta-lactam-resistant clinical isolates is observed. Bacterial resistance to beta-lactam antibiotics can be achieved by any of the following strategies: producing inactivating enzymes called beta-lactamases, altering the beta-lactam targets of penicillin-binding proteins (PBPs), reducing transport of beta-lactams into the periplasmic space via changes in porins, and using the mechanisms for exclusion of beta-lactams by way of efflux pumps. Resistance may result from intrinsic properties of organisms, through gene mutations, and through plasmid- and transposon-specified genes.

Interactions and regulation (reference wiring, genes placed by orthology):
* Key: -> activation, -| inhibition, => induced expression, =| repressed expression, --- binding, -+- dissociation, ..> indirect effect, -/- lost interaction, ... state change.
* QYM18_04965 [oprD]/QYM18_13195 [oprD]/QYM18_13980 [oprD] -> beta-Lactam antibiotics
* beta-Lactam antibiotics -| QYM18_10335 [mrcA]; mrdA; QYM18_12420 [ftsI]; the complex of QYM18_11935 [acrB]/QYM18_22015 [acrB]/QYM18_03185 [acrB] + QYM18_11930 [acrA]/QYM18_22020 [acrA]/QYM18_03180 [acrA] + adeC/QYM18_10690 [tolC]/QYM18_13820 [tolC]
* beta-Lactam antibiotics -> QYM18_12545 [ampG] (indirect effect)
* QYM18_12545 [ampG] -> nagZ (indirect effect)
* QYM18_11925 [nalD] =| QYM18_11930 [acrA]/QYM18_22020 [acrA]/QYM18_03180 [acrA]; QYM18_11935 [acrB]/QYM18_22015 [acrB]/QYM18_03185 [acrB]; adeC
* ampC -| beta-Lactam antibiotics

Genes:
* QYM18_04965: OprD family porin [K18093; EC 3.4.21.-]
* QYM18_13195: OprD family porin [K18093; EC 3.4.21.-]
* QYM18_13980: OprD family porin [K18093; EC 3.4.21.-]
* QYM18_12545: AmpG family muropeptide MFS transporter [K08218]
* nagZ (QYM18_15745): beta-N-acetylhexosaminidase [K01207; EC 3.2.1.52]
* ampC (QYM18_21185): class C beta-lactamase [K01467; EC 3.5.2.6]
* QYM18_11925: TetR family transcriptional regulator [K18135]
* QYM18_11930: efflux RND transporter periplasmic adaptor subunit [K03585]
* QYM18_22020: efflux RND transporter periplasmic adaptor subunit [K03585]
* QYM18_03180: efflux RND transporter periplasmic adaptor subunit [K03585]
* QYM18_11935: efflux RND transporter permease subunit [K18138]
* QYM18_22015: efflux RND transporter permease subunit [K18138]
* QYM18_03185: efflux RND transporter permease subunit [K18138]
* adeC (QYM18_03190): AdeC/AdeK/OprM family multidrug efflux complex outer membrane factor [K18139]
* QYM18_10690: TolC family outer membrane protein [K12340]
* QYM18_13820: TolC family protein [K12340]
* QYM18_10335: penicillin-binding protein 1A [K05366; EC 2.4.99.28, 3.4.16.4]
* mrdA (QYM18_03625): penicillin-binding protein 2 [K05515; EC 3.4.16.4]
* QYM18_12420: penicillin-binding protein 2 [K03587; EC 3.4.16.4]
